Organism: Camelina sativa
Source: PlantRegMap
Method: promoter motif matches that lie in conserved elements or pass the FunTFBS conservation filter

Targets with a functional binding site (FunTFBS) (215):
CRF5, Csa01g011160, Csa01g011590, Csa01g011600, Csa01g013320, Csa01g017030, Csa01g017980, Csa01g018470, Csa01g019700, Csa01g020730, Csa01g025600, Csa02g040490, Csa02g048980, Csa02g059790, Csa02g061350, Csa02g061890, Csa02g062380, Csa02g068050, Csa02g068480, Csa03g019800, Csa03g024200, Csa03g024210, Csa03g028950, Csa03g055240, Csa04g002230,
Csa04g007560, Csa04g022700, Csa04g028800, Csa04g030600, Csa04g031040, Csa04g036020, Csa04g042180, Csa04g046780, Csa04g046790, Csa04g047800, Csa04g052680, Csa05g002870, Csa05g009660, Csa05g015120, Csa05g018790, Csa05g021390, Csa05g023920, Csa05g029310, Csa05g047240, Csa05g079650, Csa05g080090, Csa05g086020, Csa05g092200, Csa05g094980, Csa06g005090,
Csa06g005860, Csa06g021300, Csa06g021660, Csa06g024270, Csa06g031080, Csa06g037370, Csa06g042710, Csa06g049040, Csa07g003050, Csa07g004080, Csa07g007420, Csa07g007690, Csa07g010970, Csa07g019260, Csa07g032110, Csa07g032530, Csa07g035980, Csa07g046550, Csa07g050400, Csa07g051640, Csa07g053240, Csa07g054790, Csa07g061570, Csa07g065790, Csa08g005000,
Csa08g022530, Csa08g023890, Csa08g044470, Csa08g056070, Csa08g056080, Csa08g056220, Csa08g061520, Csa09g001260, Csa09g001280, Csa09g008580, Csa09g039560, Csa09g041170, Csa09g048050, Csa09g059570, Csa09g067860, Csa09g067910, Csa09g068950, Csa09g077160, Csa09g081530, Csa09g085880, Csa09g086260, Csa09g086270, Csa09g087570, Csa09g091790, Csa10g007690,
Csa10g008250, Csa10g009050, Csa10g009060, Csa10g016410, Csa10g030290, Csa10g043200, Csa10g046930, Csa11g009030, Csa11g009970, Csa11g017890, Csa11g019360, Csa11g034640, Csa11g052050, Csa11g078580, Csa11g078670, Csa11g082210, Csa11g084540, Csa11g091430, Csa11g094200, Csa11g097320, Csa12g009140, Csa12g009730, Csa12g011610, Csa12g025500, Csa12g053230,
Csa13g010060, Csa13g010070, Csa13g018420, Csa13g022680, Csa13g024710, Csa13g030750, Csa13g034060, Csa13g050410, Csa13g056420, Csa14g002580, Csa14g006370, Csa14g007270, Csa14g010260, Csa14g016130, Csa14g025600, Csa14g025610, Csa14g026780, Csa14g032150, Csa14g036150, Csa14g037710, Csa15g006010, Csa15g006020, Csa15g009800, Csa15g012800, Csa15g013970,
Csa15g014190, Csa15g014200, Csa15g016360, Csa15g017450, Csa15g019930, Csa15g020500, Csa15g024350, Csa15g027290, Csa15g027300, Csa15g030910, Csa15g044100, Csa15g044490, Csa15g050380, Csa15g084290, Csa16g002070, Csa16g004490, Csa16g005490, Csa16g007230, Csa16g025550, Csa16g025560, Csa16g030630, Csa16g030880, Csa16g035290, Csa16g037870, Csa16g041960,
Csa16g043290, Csa16g043680, Csa16g044900, Csa16g046420, Csa16g047240, Csa17g009290, Csa17g010820, Csa17g012230, Csa17g015630, Csa17g018480, Csa17g018490, Csa17g034310, Csa17g039350, Csa18g015020, Csa18g018770, Csa18g023700, Csa18g023820, Csa18g030850, Csa18g034850, Csa18g037100, Csa18g042540, Csa19g013880, Csa19g014120, Csa19g014340, Csa19g014350,
Csa19g022150, Csa19g022650, Csa19g025220, Csa19g027050, Csa19g028540, Csa19g033600, Csa19g033890, Csa20g011550, Csa20g017420, Csa20g017510, Csa20g017530, Csa20g026020, Csa20g046120, Csa20g050410, Csa20g066350

Regulon: Csa14g069120 targets
